A KEGG organism pathway
Organism: Pectinophora gossypiella (pink bollworm) (Eukaryotes > Animals > Insects > Lepidoptera)
The steps and any description are KEGG's general ones. This genome's genes are matched to them by orthology.

Interactions and regulation (reference wiring, genes placed by orthology)
  ds indirectly activates the complex of kibra + Mer.
  ft indirectly activates the complex of kibra + Mer.
  dco indirectly activates the complex of kibra + Mer.
  kibra indirectly activates the complex of sav + hpo.
  hpo activates wts and mats by phosphorylation.
  wts inhibits yki by phosphorylation.
  jub inhibits sav and wts.
  yki binds scalloped.
  ds indirectly activates the complex of kibra + Mer + ex.
  ft indirectly activates the complex of kibra + Mer + ex.
  dco indirectly activates the complex of kibra + Mer + ex.
  kibra indirectly activates the complex of sav + hpo.
  wts inhibits yki.

Genes
  ds (126368358): protein dachsous isoform X1 [K16507]
  ft (126368152): cadherin-related tumor suppressor [K16669]
  dco (126368800): casein kinase I isoform X1 [K08960; EC 2.7.11.1]
  Mer (126376215): merlin isoform X1 [K16684]
  kibra (126375448): protein kibra [K16685]
  hpo (126373742): serine/threonine-protein kinase 4 isoform X1 [K04412]
  sav (126374924): protein salvador homolog 1 isoform X1 [K16686]
  wts (126370202): serine/threonine-protein kinase Warts [K08791; EC 2.7.11.1]
  mats (126370003): MOB kinase activator-like 1 [K06685]
  jub (126367799): LIM domain-containing protein jub [K16682]
  yki (126376217): transcriptional coactivator YAP1 isoform X1 [K16687]
  scalloped (126382379): transcriptional enhancer factor TEF-1 isoform X1 [K09448]
  ex (126368366): protein expanded [K16683]

This pathway is Hippo signaling pathway - multiple species - Pectinophora gossypiella (pink bollworm).
KEGG pathway pgw04392
Class: Environmental Information Processing > Signal transduction
